# Phytohormone action > ethylene > perception and signal transduction > regulatory protein (TRP1) of receptor activity

Organism: Physcomitrium patens
Source: MapMan bin assignment (MapMan store resource 542)

Genes assigned to this bin (1):
- pp3c8_13040v3.1

Identifier: 11.5.2.3
Parent bin: Phytohormone action > ethylene > perception and signal transduction
